A KEGG organism pathway
Organism: Arthrobacter sulfonylureivorans (Prokaryotes > Bacteria > Actinomycetota > Arthrobacter)
Genes are placed on KEGG's reference pathway by orthology. The organism may not use every step.

[Reaction sequence 1 (genes listed for only part of it)]
Step 1: Pyruvate => (R)-2-Methylmalate. Reaction R07399. No gene is listed for this step.
Step 2: (R)-2-Methylmalate <=> 2-Methylmaleate. (R)-2-Methylmalate <=> 2-Methylmaleate + H2O (R03896, EC 4.2.1.35). Catalysed by 3-isopropylmalate/(R)-2-methylmalate dehydratase large subunit: leuC (MNQ99_08355); 3-isopropylmalate/(R)-2-methylmalate dehydratase small subunit: leuD (MNQ99_08360).
Step 3: 2-Methylmaleate <=> D-erythro-3-Methylmalate. 2-Methylmaleate + H2O <=> D-erythro-3-Methylmalate (R03898, EC 4.2.1.35). Catalysed by 3-isopropylmalate/(R)-2-methylmalate dehydratase large subunit: leuC; 3-isopropylmalate/(R)-2-methylmalate dehydratase small subunit: leuD.
Step 4: D-erythro-3-Methylmalate <=> 2-Oxobutanoate. 2-Oxobutanoate + CO2 + NADH + H+ <=> D-erythro-3-Methylmalate + NAD+ (R00994, EC 1.1.1.85). Catalysed by 3-isopropylmalate dehydrogenase: MNQ99_08270.

[Further reactions]
  Pyruvate => Parapyruvate. Parapyruvate <=> 2 Pyruvate (R00008, EC 4.1.3.17). Catalysed by 4-hydroxy-4-methyl-2-oxoglutarate aldolase: MNQ99_16880.
  Pyruvate => (S)-2-Acetolactate. (S)-2-Acetolactate + CO2 <=> 2 Pyruvate (R00226, EC 2.2.1.6). Catalysed by acetolactate synthase I/II/III large subunit: MNQ99_08145, MNQ99_14590, MNQ99_14785, MNQ99_15515, MNQ99_17360; acetolactate synthase I/III small subunit: ilvN (MNQ99_08150).
  Itaconate <=> Itaconyl-CoA. ATP + Itaconate + CoA <=> ADP + Orthophosphate + Itaconyl-CoA (R02404, EC 6.2.1.5). Catalysed by succinyl-CoA synthetase alpha subunit: sucD (MNQ99_15655); succinyl-CoA synthetase beta subunit: sucC (MNQ99_15660).

Name of this pathway: C5-Branched dibasic acid metabolism - Arthrobacter sulfonylureivorans
KEGG pathway asuf00660
Class: Metabolism > Carbohydrate metabolism
